Putrescine biosynthesis II

Organism: Eucalyptus grandis
Source: Plant Reactome R-EGR-1119304; GO: obsolete putrescine biosynthetic process from arginine (GO:0033388)

Inferred computationally, by protein orthology, from the curated rice pathway; names of forms and residue numbers follow that pathway's proteins.

Part of: Amine and polyamine biosynthesis

Steps in order:

(1) Arginine decarboxylase
Inputs: L-Arg
Outputs: CO2 + AGM
Compartment: cytosol
Catalysed by: LOC104453387, arginine decarboxylase activity (EC 4.1.1.19)
Where:
  L-Arg = L-argininium(1+)
  AGM = agmatinium(2+)
Followed by: step 2

(2) Agmatine deiminase
Inputs: AGM + H2O
Outputs: NH3 + N-Carbamoylputrescine
Compartment: cytosol
Catalysed by: LOC104421171, agmatine deiminase activity (EC 3.5.3.12)
Followed by: step 3

(3) N-carbamoylputrescine amidase
Inputs: N-Carbamoylputrescine + H2O
Outputs: Putrescine + CO2 + NH3
Compartment: cytosol
Catalysed by: LOC104421305, N-carbamoylputrescine amidase activity (EC 3.5.1.53)
Where:
  Putrescine = 1,4-butanediammonium
Leads on, in another pathway, to: Spermidine synthase (in Spermidine biosynthesis)

Genes (3): LOC104421171, LOC104421305, LOC104453387